Menaquinone biosynthesis in Roseovarius indicus

Class: Quinol/quinone metabolism. Proteins placed by automatic annotation (unreviewed entries).

Sub-pathway: menaquinol from 1,4-dihydroxy-2-naphthoate
Step 2 of 2: demethylmenaquinone methyltransferase (EC 2.1.1.163); 2-methoxy-6-polyprenyl-1,4-benzoquinol methylase (EC 2.1.1.201). Genes: ubiE (XM52_16750, A0A0T5P6K6)
  a 2-demethylmenaquinol + S-adenosyl-L-methionine = a menaquinol + S-adenosyl-L-homocysteine + H(+) [RHEA:42640]
  a 2-methoxy-6-(all-trans-polyprenyl)benzene-1,4-diol + S-adenosyl-L-methionine = a 5-methoxy-2-methyl-3-(all-trans-polyprenyl)benzene-1,4-diol + S-adenosyl-L-homocysteine + H(+) [RHEA:28286]

Not placed at a step:
Other members. Genes: XM52_25765 (A0A0T5P1R0)
